Toluene degradation in Mycobacterium farcinogenes
Subsystem of 1802.11 (emmamglass/ProbioticsAndWomensHealth), a genome-scale metabolic model of Mycobacterium farcinogenes. It holds 9 reactions and 14 genes.
The model file names no subsystems; reactions are grouped by the subsystem or pathway that their identifiers have in BiGG, VMH, KEGG or MetaCyc, so a group may be only a fragment of its pathway.
Identifiers like mgo:AFA91_01845 are KEGG genes, often of other species, which seem to stand in for this genome's matching genes.

1. Dienelactone Hydrolase (rxn16084_c), EC 3.1.1.45
   2-Chloro-5-methyl-cis-dienelactone + H2O <=> 2-Chloro-5-methylmaleylacetate + H+  (cytosol)
   Genes: mgo:AFA91_01845 or srj:SRO_0439 or myv:G155_16215 or tpx:Turpa_0281 or afj:AFERRID_03270 or mft:XA26_24250 or mft:XA26_25820

2. Dienelactone Hydrolase (rxn16082_c), EC 3.1.1.45
   3-Chloro-2-methylmaleylacetate + H+ => 3-Chloro-2-methyldienelactone + H2O  (cytosol)
   Genes: mgo:AFA91_01845 or srj:SRO_0439 or myv:G155_16215 or tpx:Turpa_0281 or afj:AFERRID_03270 or mft:XA26_24250 or mft:XA26_25820

3. 4-Methylcatechol:oxygen 1,2-oxidoreductase(decyclizing) (rxn03611_c), EC 1.13.11.1
   O2 + 4-Methylcatechol => 3-Methyl-cis,cis-muconate + 2 H+  (cytosol)
   Genes: msm:MSMEG_1911

4. muconate cycloisomerase (rxn16091_c), EC 5.5.1.1
   H+ + 3-Methyl-cis,cis-muconate <=> 3-Methylmuconolactone  (cytosol)
   Genes: xar:XB05_19215

5. 4-Methylmuconolactone lyase (decyclizing) (rxn03612_c), EC 5.5.1.1, 5.5.1.7
   4-Methylmuconolactone => H+ + 3-Methyl-cis,cis-muconate  (cytosol)
   Genes: xar:XB05_19215

6. Aromatic Alcohol:Nad+ Oxidoreductase (rxn01293_c), EC 1.1.1.90
   Phenylcarbinol + NAD <=> Benzaldehyde + NADH + H+  (cytosol)
   Genes: mft:XA26_20320

7. rxn03867 (rxn03867_c), EC 2.3.1.-, 2.3.1.M17
   Benzoylsuccinyl-CoA + CoA <=> Succinyl-CoA + Benzoyl-CoA  (cytosol)
   Genes: azi:AzCIB_4526

8. rxn03868 (rxn03868_c), EC 2.8.3.15
   Benzylsuccinate + Succinyl-CoA <=> Benzylsuccinyl-CoA + Succinate  (cytosol)
   Genes: bfz:BAU07_03775 or bue:BRPE67_CCDS05380

9. R05599 (rxn30972_c), EC 4.2.1.-
   E-Phenylitaconyl-CoA + H2O <=> (Hydroxymethylphenyl)succinyl-CoA  (cytosol)
   Genes: fal:FRAAL3397